RNA processing > pre-mRNA splicing > U12-type-intron-specific minor spliceosome > U11 small nuclear ribonucleoprotein particle (snRNP) > protein factor (U11-59K)
Pisum sativum, MapMan bin assignment (PLAZA 5.0)

Identifier: 16.2.4.1.3
Parent bin: RNA processing > pre-mRNA splicing > U12-type-intron-specific minor spliceosome > U11 small nuclear ribonucleoprotein particle (snRNP)

Genes assigned to this bin (1):
- Psat7g208960
